EMBL GEMs Corynebacterium kutscheri DSM 20755: Glycolysis / Gluconeogenesis
Organism: Corynebacterium kutscheri DSM 20755
22 reactions and 29 genes.
The model file names no subsystems; reactions are grouped by the subsystem or pathway that their identifiers have in BiGG, VMH, KEGG or MetaCyc, so a group may be only a fragment of its pathway.

- Ethanol + NADP+ <-> Acetaldehyde + H+ + NADPH in the cytosol. Alcohol dehydrogenase (ethanol, NADP) (EC 1.1.1.1, 1.1.1.184, 1.1.1.2), encoded by WP_046439118.1.
- D-Glycerate 2-phosphate <-> H2O + Phosphoenolpyruvate in the cytosol. Enolase (EC 4.2.1.11), encoded by WP_046440238.1.
- ADP + H+ + Phosphoenolpyruvate -> ATP + Pyruvate in the cytosol. Pyruvate kinase (EC 2.7.1.40), encoded by WP_046439835.1.
- L-Lactate + NAD+ <-> H+ + NADH + Pyruvate in the cytosol. L-lactate dehydrogenase (EC 1.1.1.27), encoded by WP_046440766.1.
- CoA + NAD+ + Pyruvate -> Acetyl-CoA + CO2 + NADH in the cytosol. Pyruvate dehydrogenase (EC 2.3.1.12), encoded by WP_046438533.1 and WP_046439074.1 and WP_046439969.1.
- D-Fructose 1,6-bisphosphate <-> Dihydroxyacetone phosphate + Glyceraldehyde 3-phosphate in the cytosol. Fructose-bisphosphate aldolase (EC 4.1.2.13), encoded by WP_046440581.1.
- Dihydroxyacetone phosphate <-> Glyceraldehyde 3-phosphate in the cytosol. Triose-phosphate isomerase (EC 5.3.1.1), encoded by WP_046439485.1.
- Glyceraldehyde 3-phosphate + NAD+ + Phosphate <-> 3-Phospho-D-glyceroyl phosphate + H+ + NADH in the cytosol. Glyceraldehyde-3-phosphate dehydrogenase (EC 1.2.1.59), encoded by WP_046439490.1 or WP_046440268.1.
- 3-Phospho-D-glycerate + ATP <-> 3-Phospho-D-glyceroyl phosphate + ADP in the cytosol. Phosphoglycerate kinase (EC 2.7.2.3), encoded by WP_046439487.1.
- D-Fructose 1,6-bisphosphate + H2O -> D-Fructose 6-phosphate + Phosphate in the cytosol. Fructose-bisphosphatase (EC 3.1.3.11), encoded by WP_046440184.1 or WP_046440439.1.
- D-Glucose 6-phosphate <-> D-Fructose 6-phosphate in the cytosol. Glucose-6-phosphate isomerase (EC 5.3.1.9), encoded by WP_046440340.1.
- NAD+ + Dihydrolipolprotein -> H+ + NADH + Lipoylprotein in the cytosol. Glycine-cleavage complex (EC 1.8.1.4), no gene assigned.
- GTP + Oxaloacetate -> CO2 + GDP + Phosphoenolpyruvate in the cytosol. PEPCK re (EC 4.1.1.32), encoded by WP_046440689.1.
- D-Glycerate 2-phosphate <-> 3-Phospho-D-glycerate in the cytosol. Phosphoglycerate mutase (EC 5.4.2.12), encoded by WP_046438554.1 or WP_046438586.1 or WP_046439026.1 or WP_046439083.1 or WP_046439648.1.
- D-Glucose 6-phosphate + H2O -> D-Glucose + Phosphate in the cytosol. Glucose-6-phosphate phosphatase (EC 3.1.3.9), encoded by WP_046440272.1.
- ATP + D-Glucose -> ADP + D-Glucose 6-phosphate + H+ in the cytosol. Hexokinase (D-glucose:ATP) (EC 2.7.1.2), encoded by WP_046439934.1 or WP_046440508.1.
- Glycogen -> Branching glycogen in the cytosol. 1,4-alpha-glucan branching enzyme (glycogen -> bglycogen) (EC 2.4.1.18), encoded by WP_046439093.1.
- Branching glycogen + Phosphate -> D-Glucose 1-phosphate in the cytosol. Glycogen phosphorylase (EC 2.4.1.1), encoded by WP_046439833.1.
- ATP + D-Glucose 1-phosphate + H+ -> ADPglucose + Diphosphate in the cytosol. Glucose-1-phosphate adenylyltransferase (EC 2.7.7.27), encoded by WP_046440108.1.
- ADPglucose -> ADP + Glycogen + H+ in the cytosol. Glycogen synthase (ADPGlc) (EC 2.4.1.21), encoded by WP_046440109.1.
- Glycogen + Phosphate -> D-Glucose 1-phosphate in the cytosol. Glycogen phosphorylase, encoded by WP_046439093.1 or WP_046439833.1.
- Branching glycogen -> Glycogen in the cytosol. Glycogen debranching enzyme (bglycogen -> glycogen) (EC 2.4.1.18), encoded by WP_046439860.1.